Glycolate biosynthesis in Vreelandella subglaciescola

Class: Organic acid metabolism. Proteins placed by automatic annotation (unreviewed entries).

Sub-pathway: glycolate from 2-phosphoglycolate
Step 1 of 1: phosphoglycolate phosphatase (EC 3.1.3.18). Genes: SAMN05878437_2845 (A0A1M7ILJ8)
  2-phosphoglycolate + H2O = glycolate + phosphate [RHEA:14369]
